Benzoate degradation - Providencia heimbachae
KEGG pathway phei00362
Organism: Providencia heimbachae (Prokaryotes > Bacteria > Enterobacteria > Providencia)
Derived from the reference map by orthology, which does not show that the pathway is active here.
Class: Metabolism > Xenobiotics biodegradation and metabolism

## Reactions
Cyclohexane-1-carboxylate => trans-4-Hydroxycyclohexanecarboxylate. Cyclohexane-1-carboxylate + 2 Reduced ferredoxin + Oxygen + 2 H+ <=> trans-4-Hydroxycyclohexanecarboxylate + 2 Oxidized ferredoxin + H2O (R13327, EC 1.14.15.40). Catalysed by ferredoxin, 2Fe-2S: fdx (NCTC12003_01445).
3-Oxoadipyl-CoA => Succinyl-CoA + Acetyl-CoA. Succinyl-CoA + Acetyl-CoA <=> CoA + 3-Oxoadipyl-CoA (R00829, EC 2.3.1.16). Catalysed by acetyl-CoA acyltransferase: fadA (NCTC12003_00590), fadI (NCTC12003_01505).
2-Carboxy-2,5-dihydro-5-oxofuran-2-acetate <=> 2-Oxo-2,3-dihydrofuran-5-acetate. 2-Carboxy-2,5-dihydro-5-oxofuran-2-acetate <=> 2-Oxo-2,3-dihydrofuran-5-acetate + CO2 (R03470, EC 4.1.1.44). Catalysed by 4-carboxymuconolactone decarboxylase: NCTC12003_03532.
4-Hydroxybenzoyl-CoA => 4-Hydroxybenzoate. 4-Hydroxybenzoyl-CoA + H2O <=> 4-Hydroxybenzoate + CoA (R01301, EC 3.1.2.23). Catalysed by 4-hydroxybenzoyl-CoA thioesterase: NCTC12003_00493.
3-Hydroxypimeloyl-CoA => 3-Oxopimeloyl-CoA. 3-Hydroxypimeloyl-CoA + NAD+ <=> 3-Oxopimeloyl-CoA + NADH + H+ (R05305, EC 1.1.1.35). Catalysed by 3-hydroxyacyl-CoA dehydrogenase / enoyl-CoA hydratase / 3-hydroxybutyryl-CoA epimerase: fadJ (NCTC12003_01506); 3-hydroxyacyl-CoA dehydrogenase / enoyl-CoA hydratase / 3-hydroxybutyryl-CoA epimerase / enoyl-CoA isomerase: fadB (NCTC12003_00591).
3-Oxopimeloyl-CoA => Glutaryl-CoA. 3-Oxopimeloyl-CoA + CoA <=> Glutaryl-CoA + Acetyl-CoA (R05586, EC 2.3.1.16). Catalysed by acetyl-CoA acyltransferase: fadA, fadI.
Crotonoyl-CoA => (S)-3-Hydroxybutanoyl-CoA. (S)-3-Hydroxybutanoyl-CoA <=> Crotonoyl-CoA + H2O (R03026, EC 4.2.1.17). Catalysed by enoyl-CoA hydratase: echA8_2 (NCTC12003_00250); 3-hydroxyacyl-CoA dehydrogenase / enoyl-CoA hydratase / 3-hydroxybutyryl-CoA epimerase: fadJ; 3-hydroxyacyl-CoA dehydrogenase / enoyl-CoA hydratase / 3-hydroxybutyryl-CoA epimerase / enoyl-CoA isomerase: fadB.
(S)-3-Hydroxybutanoyl-CoA => Acetoacetyl-CoA. (S)-3-Hydroxybutanoyl-CoA + NADP+ <=> Acetoacetyl-CoA + NADPH + H+ (R01976, EC 1.1.1.157). Catalysed by 3-hydroxybutyryl-CoA dehydrogenase: paaH (NCTC12003_00248).
Acetoacetyl-CoA => Acetyl-CoA. 2 Acetyl-CoA <=> CoA + Acetoacetyl-CoA (R00238, EC 2.3.1.16). Catalysed by acetyl-CoA acyltransferase: fadA, fadI.

## Compounds on the reference map, across all species
Pyruvate; Acetyl-CoA; Oxaloacetate; Acetaldehyde; Catechol; Succinyl-CoA; Phenol; 4-Hydroxybenzoate; Benzoate; 2,3-Dihydroxybenzoate; 3,4-Dihydroxybenzoate; Acetoacetyl-CoA; Benzoyl-CoA; Glutaryl-CoA; Hydroquinone; 3-Hydroxybenzoate; 2-Hydroxy-2,4-pentadienoate; 2,5-Dihydroxybenzoate; 2-Hydroxymuconate semialdehyde; 3-Oxoadipate; Crotonoyl-CoA; Pimeloyl-CoA; (S)-3-Hydroxybutanoyl-CoA; 3-Carboxy-cis,cis-muconate; 2-Carboxy-2,5-dihydro-5-oxofuran-2-acetate; Benzene; Resorcinol; 2-Maleylacetate; 3-Oxoadipyl-CoA; Glutaconyl-1-CoA; cis,cis-Muconate; 2-Hydroxymuconate; 4-Methoxybenzoate; Benzene-1,2,4-triol; 4-Hydroxybenzoyl-CoA; gamma-Oxalocrotonate; 2-Oxo-2,3-dihydrofuran-5-acetate; 4-Hydroxy-2-oxopentanoate; 2-Pyrone-4,6-dicarboxylate; 3-Hydroxy-cis,cis-muconate; 4-Oxocyclohexanecarboxylate; cis-1,2-Dihydrobenzene-1,2-diol; 4-Carboxy-4-hydroxy-2-oxoadipate; (1E,3E)-4-Hydroxybuta-1,3-diene-1,2,4-tricarboxylate; trans-4-Hydroxycyclohexanecarboxylate; (1E)-4-Oxobut-1-ene-1,2,4-tricarboxylate; 3-Carboxy-2-hydroxymuconate semialdehyde; 4-Carboxy-2-hydroxymuconate semialdehyde; 3-Carboxy-2,5-dihydro-5-oxofuran-2-acetate; 2-Hydroxy-2-hydropyrone-4,6-dicarboxylate; Parapyruvate; 4-Methylene-2-oxoglutarate; (1R,6S)-1,6-Dihydroxycyclohexa-2,4-diene-1-carboxylate; Cyclohexa-1,5-diene-1-carbonyl-CoA; 2-Aminobenzenesulfonate; 3-Sulfocatechol; 3-Hydroxypimeloyl-CoA; 3-Oxopimeloyl-CoA; 6-Carboxyhex-2-enoyl-CoA; 6-Hydroxycyclohex-1-ene-1-carbonyl-CoA; Cyclohexa-2,5-diene-1-carbonyl-CoA; Cyclohexa-1,4-diene-1-carbonyl-CoA; Cyclohex-1-ene-1-carbonyl-CoA; 2-Hydroxycyclohexane-1-carbonyl-CoA; 2-Oxocyclohexane-1-carbonyl-CoA; 6-Oxocyclohex-1-ene-1-carbonyl-CoA; Cyclohexane-1-carboxylate; Cyclohexane-1-carbonyl-CoA; 5-Carboxy-2-pentenoyl-CoA; (S)-5-Oxo-2,5-dihydrofuran-2-acetate; 3,4-Didehydroadipyl-CoA; 3,4-Didehydroadipyl-CoA semialdehyde; 2,3-Epoxy-2,3-dihydrobenzoyl-CoA; 2,6-Dihydroxybenzoate; cis-4-Hydroxycyclohexane-1-carboxylate; 4-Oxocyclohex-2-ene-1-carboxylate; 4-Oxocyclohex-2,5-dienecarboxylate

## Related pathways
Glycolysis / Gluconeogenesis; Citrate cycle (TCA cycle); Tyrosine metabolism; Phenylalanine metabolism; Aminobenzoate degradation; Folate biosynthesis
